MapMan bin: RNA biosynthesis > transcriptional regulation > transcription factor (LFY)
Species: Coffea canephora
Database: MapMan bin assignment (PLAZA 5.0)
Identifier: 15.5.38
Parent bin: RNA biosynthesis > transcriptional regulation

Genes assigned to this bin (1):
- Cc04_g05820
